IMP biosynthesis via de novo pathway in Lacticaseibacillus nasuensis JCM 17158

Class: Purine metabolism. Proteins placed by automatic annotation (unreviewed entries).

Sub-pathway: IMP from 5-formamido-1-(5-phospho-D-ribosyl)imidazole-4-carboxamide
Step 1 of 1: IMP cyclohydrolase (EC 3.5.4.10); phosphoribosylaminoimidazolecarboxamide formyltransferase (EC 2.1.2.3). Genes: purH (FD02_GL001481, A0A0R1JMF0)
  IMP + H2O = 5-formamido-1-(5-phospho-D-ribosyl)imidazole-4-carboxamide [RHEA:18445]
  (6R)-10-formyltetrahydrofolate + 5-amino-1-(5-phospho-beta-D-ribosyl)imidazole-4-carboxamide = 5-formamido-1-(5-phospho-D-ribosyl)imidazole-4-carboxamide + (6S)-5,6,7,8-tetrahydrofolate [RHEA:22192]

Sub-pathway: N(1)-(5-phospho-D-ribosyl)glycinamide from 5-phospho-alpha-D-ribose 1-diphosphate
Step 1 of 2: amidophosphoribosyltransferase (EC 2.4.2.14). Genes: purF (FD02_GL001484, A0A0R1JLZ3)
  5-phospho-beta-D-ribosylamine + L-glutamate + diphosphate = 5-phospho-alpha-D-ribose 1-diphosphate + L-glutamine + H2O [RHEA:14905]
Step 2 of 2: phosphoribosylamine--glycine ligase (EC 6.3.4.13). Genes: purD (FD02_GL001480, A0A0R1JMS7)
  5-phospho-beta-D-ribosylamine + glycine + ATP = N(1)-(5-phospho-beta-D-ribosyl)glycinamide + ADP + phosphate + H(+) [RHEA:17453]

Sub-pathway: N(2)-formyl-N(1)-(5-phospho-D-ribosyl)glycinamide from N(1)-(5-phospho-D-ribosyl)glycinamide (10-formyl THF route)
Step 1 of 1: phosphoribosylglycinamide formyltransferase 1 (EC 2.1.2.2). Genes: purN (FD02_GL001482, A0A0R1JMG1)
  N(1)-(5-phospho-beta-D-ribosyl)glycinamide + (6R)-10-formyltetrahydrofolate = N(2)-formyl-N(1)-(5-phospho-beta-D-ribosyl)glycinamide + (6S)-5,6,7,8-tetrahydrofolate + H(+) [RHEA:15053]

Sub-pathway: 5-amino-1-(5-phospho-D-ribosyl)imidazole from N(2)-formyl-N(1)-(5-phospho-D-ribosyl)glycinamide
Step 1 of 2: phosphoribosylformylglycinamidine synthase (EC 6.3.5.3). Genes: purS (FD02_GL001487, A0A0R1JTH0), purL (FD02_GL001485, A0A0R1JVX6)
  N(2)-formyl-N(1)-(5-phospho-beta-D-ribosyl)glycinamide + L-glutamine + ATP + H2O = 2-formamido-N(1)-(5-O-phospho-beta-D-ribosyl)acetamidine + L-glutamate + ADP + phosphate + H(+) [RHEA:17129]
Step 1 of 2: phosphoribosylformylglycinamidine synthase (EC 6.3.5.3); glutaminase (EC 3.5.1.2). Genes: purQ (FD02_GL001486, A0A0R1JXN8)
  N(2)-formyl-N(1)-(5-phospho-beta-D-ribosyl)glycinamide + L-glutamine + ATP + H2O = 2-formamido-N(1)-(5-O-phospho-beta-D-ribosyl)acetamidine + L-glutamate + ADP + phosphate + H(+) [RHEA:17129]
  L-glutamine + H2O = L-glutamate + NH4(+) [RHEA:15889]
Step 2 of 2: phosphoribosylformylglycinamidine cyclo-ligase (EC 6.3.3.1). Genes: purM (FD02_GL001483, A0A0R1JMF3)
  2-formamido-N(1)-(5-O-phospho-beta-D-ribosyl)acetamidine + ATP = 5-amino-1-(5-phospho-beta-D-ribosyl)imidazole + ADP + phosphate + H(+) [RHEA:23032]

Sub-pathway: 5-amino-1-(5-phospho-D-ribosyl)imidazole-4-carboxylate from 5-amino-1-(5-phospho-D-ribosyl)imidazole (N5-CAIR route)
Step 1 of 2: 5-(carboxyamino)imidazole ribonucleotide synthase (EC 6.3.4.18). Genes: purK (FD02_GL001489, A0A0R1JM62)
  5-amino-1-(5-phospho-beta-D-ribosyl)imidazole + hydrogencarbonate + ATP = 5-carboxyamino-1-(5-phospho-D-ribosyl)imidazole + ADP + phosphate + 2 H(+) [RHEA:19317]
Step 2 of 2: 5-(carboxyamino)imidazole ribonucleotide mutase (EC 5.4.99.18). Genes: purE (FD02_GL001490, A0A0R1JM46)
  5-carboxyamino-1-(5-phospho-D-ribosyl)imidazole + H(+) = 5-amino-1-(5-phospho-D-ribosyl)imidazole-4-carboxylate [RHEA:13193]

Sub-pathway: 5-amino-1-(5-phospho-D-ribosyl)imidazole-4-carboxamide from 5-amino-1-(5-phospho-D-ribosyl)imidazole-4-carboxylate
Step 1 of 2: phosphoribosylaminoimidazolesuccinocarboxamide synthase (EC 6.3.2.6). Genes: purC (FD02_GL001488, A0A0R1JVJ0)
  5-amino-1-(5-phospho-D-ribosyl)imidazole-4-carboxylate + L-aspartate + ATP = (2S)-2-[5-amino-1-(5-phospho-beta-D-ribosyl)imidazole-4-carboxamido]succinate + ADP + phosphate + 2 H(+) [RHEA:22628]
Step 2 of 2: adenylosuccinate lyase (EC 4.3.2.2). Genes: FD02_GL001947 (A0A0R1JSR8)
  (2S)-2-[5-amino-1-(5-phospho-beta-D-ribosyl)imidazole-4-carboxamido]succinate = 5-amino-1-(5-phospho-beta-D-ribosyl)imidazole-4-carboxamide + fumarate [RHEA:23920]
  N(6)-(1,2-dicarboxyethyl)-AMP = fumarate + AMP [RHEA:16853]
